Protein translocation > nucleus > nucleocytoplasmic transport > cargo receptor activities > export karyopherin (XPO7)
Oryza sativa Kitaake, MapMan bin assignment (PLAZA 5.0)

Identifier: 23.5.1.2.14
Parent bin: Protein translocation > nucleus > nucleocytoplasmic transport > cargo receptor activities

Genes assigned to this bin (2):
- OsKitaake01g126200
- OsKitaake03g257300
